Pathway: Quorum sensing - Bacillus anthracis H9401
KEGG pathway bax02024
Organism: Bacillus anthracis H9401 (Prokaryotes > Bacteria > Bacilli > Bacillus)
Genes are placed on KEGG's reference pathway by orthology. The organism may not use every step.
Class: Cellular Processes > Cellular community - prokaryotes

[Interactions and regulation (reference wiring, genes placed by orthology)]
  H9401_2869 [agrC] activates H9401_2870 [agrA] by phosphorylation.
  H9401_2870 [agrA] induces expression of H9401_2870 [agrA] and H9401_2869 [agrC].
  H9401_4819 [luxS] is linked to R-THMF (relation type not given).
  R-THMF is linked to H9401_2841 [lsrR] (relation type not given).
  H9401_2841 [lsrR] represses expression of H9401_2840 [lsrA], H9401_2837 [lsrB], H9401_2839 [lsrC], H9401_2838 [lsrD], H9401_2845 [lsrF], H9401_2842 [lsrK] and H9401_2841 [lsrR].
  H9401_5322 [spo0F] activates H9401_4190 [spo0A] by phosphorylation.
  H9401_4461 [spo0B] activates H9401_4190 [spo0A] by phosphorylation.
  H9401_0570 [nprX] is linked to H9401_0569 [nprR] via NprX peptide.
  H9401_3713 [nisK] activates H9401_3714 [nisR] by phosphorylation.
  H9401_3714 [nisR] induces expression of H9401_3713 [nisK], H9401_3714 [nisR], H9401_3717 [nisF], H9401_3716 [nisE] and H9401_3715 [nisG].

[Genes]
  H9401_4819: S-ribosylhomocysteine lyase [K07173; EC 4.4.1.21]
  H9401_1561: Host factor-I protein [K03666]
  H9401_3655: RNA-binding protein Hfq [K03666]
  H9401_5673: RNA chaperone Hfq [K03666]
  H9401_1173: Anthranilate synthase component I [K01657; EC 4.1.3.27]
  H9401_1174: Anthranilate synthase, glutamine amidotransferase component [K01658; EC 4.1.3.27]
  H9401_2837: Sugar ABC transporter, sugar-binding protein [K10555]
  H9401_2839: Ribose ABC transporter, permease protein [K10556]
  H9401_2838: Sugar ABC transporter, permease [K10557]
  H9401_2840: Ribose ABC transporter, ATP-binding protein [K10558]
  H9401_2842: Carbohydrate kinase, FGGY family [K11216; EC 2.7.1.189]
  H9401_2841: Transcriptional regulator [K11531]
  H9401_2845: fructose-bisphosphate aldolase [K08321; EC 2.3.1.245]
  H9401_1829: Branched-chain amino acid ABC transporter, substrate-binding protein [K01999]
  H9401_1832: Branched-chain amino acid ABC transporter, permease [K01997]
  H9401_1833: Branched chain amino acid ABC transporter, permease [K01998]
  H9401_1830: Branched-chain amino acid ABC transporter, ATP-binding protein [K01995]
  H9401_1831: Branched-chain amino acid ABC transporter, ATP-binding protein [K01996]
  H9401_3344: N-acyl-homoserine lactone [K13075; EC 3.1.1.81]
  H9401_1031: AMP-dependent synthetase and ligase [K01897; EC 6.2.1.3]
  H9401_4546: Long-chain-fatty-acid--CoA ligase [K01897; EC 6.2.1.3]
  H9401_4131: 5-amino-6-(5-phosphoribosylamino)uracil reductase / diaminohydroxyphosphoribosylaminopyrimidine deaminase [K11752; EC 3.5.4.26, 1.1.1.193]
  H9401_3341: membrane-spanning protein [K09936]
  H9401_2869: Histidine kinase domain protein [K07706; EC 2.7.13.3]
  H9401_2870: Response regulator [K07707]
  H9401_3193: Perfringolysin O, thiol-activated cytolysin [K11031]
  H9401_0542: Response regulator [K14983]
  H9401_0182: Oligopeptide-binding protein oppA [K15580]
  H9401_0187: Oligopeptide transporter, periplasmic-binding protein [K15580]
  H9401_1119: Oligopeptide ABC transporter, oligopeptide-binding protein [K15580]
  H9401_1729: Oligopeptide transporter, periplasmic-binding protein [K15580]
  H9401_1765: Oligopeptide ABC transporter, substrate-binding protein [K15580]
  H9401_1936: Oligopeptide ABC transporter, oligopeptide-binding protein [K15580]
  H9401_2717: Oligopeptide ABC transporter, oligopeptide-binding protein [K15580]
  H9401_3463: Oligopeptide ABC transporter, oligopeptide-binding protein [K15580]
  H9401_3464: Extracellular solute-binding protein family 5 [K15580]
  H9401_3465: Oligopeptide ABC transporter, oligopeptide-binding protein [K15580]
  H9401_5770: Oligopeptide ABC transporter [K15580]
  H9401_1120: Binding-protein-dependent transport systems inner membrane component [K15581]
  H9401_1121: Oligopeptide ABC transporter, permease component [K15582]
  H9401_1122: Oligopeptide ABC transporter, ATP-binding protein [K15583]
  H9401_1123: Oligopeptide ABC transporter, ATP-binding protein [K10823]
  H9401_0188: Oligopeptide transporter, periplasmic-binding protein [K02035]
  H9401_0215: Oligopeptide transporter, periplasmic-binding protein [K02035]
  H9401_0627: Oligopeptide ABC transporter, oligopeptide-binding protein [K02035]
  H9401_0866: Extracellular solute-binding protein family 5 [K02035]
  H9401_1125: Oligopeptide ABC transporter, oligopeptide-binding protein [K02035]
  H9401_4514: Bacterial extracellular solute-binding protein, family 5 [K02035]
  H9401_0178: Oligopeptide transport system permease protein oppB [K02033]
  H9401_0216: Oligopeptide ABC transporter, permease component [K02033]
  H9401_0629: Oligopeptide ABC transporter, permease protein [K02033]
  H9401_0764: Hypothetical Protein [K02033]
  H9401_0867: Oligopeptide ABC transporter, permease [K02033]
  H9401_2274: Oligopeptide transport system, permease component [K02033]
  H9401_4516: Oligopeptide ABC transporter, permease protein [K02033]
  H9401_0179: Oligopeptide ABC transporter, permease protein [K02034]
  H9401_0217: Oligopeptide ABC transporter, permease protein [K02034]
  H9401_0628: Oligopeptide ABC transporter, permease protein [K02034]
  H9401_0766: ABC transporter, permease protein [K02034]
  H9401_0868: Oligopeptide ABC transporter, permease protein [K02034]
  H9401_2154: Membrane protein [K02034]
  H9401_2275: Oligopeptide ABC transporter, permease component [K02034]
  H9401_4515: Oligopeptide ABC transporter, oligopeptide-binding protein [K02034]
  H9401_0180: Oligopeptide transport ATP-binding protein oppD [K02031]
  H9401_0218: Oligopeptide ABC transporter, ATP-binding protein [K02031]
  H9401_0631: Oligopeptide ABC transporter, ATP-binding protein [K02031]
  H9401_0870: Oligopeptide ABC transporter, ATP-binding protein [K02031]
  H9401_4517: Oligopeptide ABC transporter, ATP-binding protein [K02031]
  H9401_0181: Oligopeptide ABC transporter, ATP-binding protein [K02032]
  H9401_0219: Oligopeptide ABC transporter, ATP-binding protein [K02032]
  H9401_0630: Oligopeptide ABC transporter, ATP-binding protein [K02032]
  H9401_0871: Oligopeptide ABC transporter, ATP-binding protein [K02032]
  H9401_4518: Oligopeptide ABC transporter, ATP-binding protein [K02032]
  H9401_5020: Membrane protein oxaA 2 precursor [K03217]
  H9401_5478: OxaA-like protein precursor [K03217]
  H9401_1073: Competence transcription factor [K02250]
  H9401_5235: Competence transcription factor ComK [K02250]
  H9401_4427: Protein-export membrane protein SecD [K12257]
  H9401_0088: Preprotein translocase secE subunit [K03073]
  H9401_5090: Preprotein translocase, SecG subunit [K03075]
  H9401_0123: Preprotein translocase secY subunit [K03076]
  H9401_2605: Preprotein translocase, SecY subunit [K03076]
  H9401_4432: Protein translocase subunit yajC [K03210]
  H9401_0840: Protein translocase subunit secA 2 [K03070; EC 7.4.2.8]
  H9401_5170: Protein translocase subunit secA 1 [K03070; EC 7.4.2.8]
  H9401_3796: Signal recognition particle-docking protein FtsY [K03110]
  H9401_3794: Signal recognition particle protein [K03106; EC 3.6.5.4]
  H9401_5322: Sporulation initiation phosphotransferase F [K02490]
  H9401_4461: Sporulation initiation phosphotransferase [K06375; EC 2.7.-.-]
  H9401_4190: Stage 0 sporulation protein A [K07699]
  H9401_5335: PapR [K20390]
  H9401_5039: Neutral protease B, Bacillolysin [K08777; EC 3.4.24.-]
  H9401_0648: Phospholipase C precursor [K01114; EC 3.1.4.3]
  H9401_1784: Hemolytic enterotoxin precursor [K11033]
  H9401_1785: Hemolytic enterotoxin precursor [K11034]
  H9401_1786: Enterotoxin C [K11034]
  H9401_0569: Transcriptional activator NprR [K20480]
  H9401_0570: Phr-like protein [K20481]
  H9401_3713: Sensor protein [K20487; EC 2.7.13.3]
  H9401_3714: Lantibiotic biosynthesis DNA-binding response regulator [K20488]
  H9401_3717: Bacteriocin ABC transporter, ATP-binding protein [K20490]
  H9401_3716: Bacteriocin ABC transporter, permease protein subunit [K20491]
  H9401_3715: Bacteriocin ABC transporter, permease protein subunit [K20492]
